Lipid metabolism > galactolipid and sulfolipid biosynthesis > UDP-sulfoquinovose:DAG sulfoquinovosyltransferase
Brassica oleracea, MapMan bin assignment (PLAZA 5.0)

Identifier: 5.3.7
Parent bin: Lipid metabolism > galactolipid and sulfolipid biosynthesis

Genes assigned to this bin (2):
- BolC3t12621H
- BolC9t60189H
